Pathway: Pyrimidine metabolism - Paenibacillus polygoni
KEGG pathway ppog00240
Organism: Paenibacillus polygoni (Prokaryotes > Bacteria > Bacilli > Paenibacillus)
The steps and any description are KEGG's general ones. This genome's genes are matched to them by orthology.
Class: Metabolism > Nucleotide metabolism

## Pyrimidine deoxyribonucleotide biosynthesis, UDP => dTTP (module M00938, complete in this genome)
1) UDP => dUDP. dUDP + Thioredoxin disulfide + H2O <=> Thioredoxin + UDP (R02018, EC 1.17.4.1). Catalysed by ribonucleoside-diphosphate reductase alpha chain: QPK24_02315; ribonucleoside-diphosphate reductase beta chain: QPK24_02310.
2) dUDP <=> dUTP. ATP + dUDP <=> ADP + dUTP (R02331, EC 2.7.4.6). Catalysed by nucleoside-diphosphate kinase: ndk (QPK24_16255).
3) dUTP => dUMP. dUTP + H2O <=> dUMP + Diphosphate (R02100, EC 3.6.1.23). Catalysed by dUTP diphosphatase: dut (QPK24_09200).
4) dUMP => dTMP. dUMP + 5,10-Methylenetetrahydrofolate <=> Dihydrofolate + dTMP (R02101, EC 2.1.1.45). Catalysed by thymidylate synthase: QPK24_15425. Alternatively: 5,10-Methylenetetrahydrofolate + dUMP + NADPH + H+ <=> Tetrahydrofolate + dTMP + NADP+ (R06613, EC 2.1.1.148). Catalysed by thymidylate synthase (FAD): thyX (QPK24_06790).
5) dTMP => dTDP. ATP + dTMP <=> ADP + dTDP (R02094, EC 2.7.4.9). Catalysed by dTMP kinase: tmk (QPK24_00100).
6) dTDP <=> dTTP. ATP + dTDP <=> ADP + dTTP (R02093, EC 2.7.4.6). Catalysed by nucleoside-diphosphate kinase: ndk.

## Pyrimidine ribonucleotide biosynthesis, UMP => UDP/UTP,CDP/CTP (module M00052, complete in this genome)
1) UMP <=> UDP. ATP + UMP <=> ADP + UDP (R00158, EC 2.7.4.22). Catalysed by uridylate kinase: pyrH (QPK24_09095), pyrH (QPK24_10260).
2) UDP <=> UTP. ATP + UDP <=> ADP + UTP (R00156, EC 2.7.4.6). Catalysed by nucleoside-diphosphate kinase: ndk.
3) UTP => CTP. ATP + UTP + Ammonia <=> ADP + Orthophosphate + CTP (R00571, EC 6.3.4.2). Catalysed by CTP synthase: QPK24_00590. Alternatively: ATP + UTP + L-Glutamine + H2O <=> ADP + Orthophosphate + CTP + L-Glutamate (R00573, EC 6.3.4.2). Catalysed by CTP synthase: QPK24_00590.
4) CTP <=> CDP. ATP + CDP <=> ADP + CTP (R00570, EC 2.7.4.6). Catalysed by nucleoside-diphosphate kinase: ndk.

## Deoxyribonucleotide biosynthesis, ADP/GDP/CDP/UDP => dATP/dGTP/dCTP/dUTP (module M00053, complete in this genome)
1) ADP => dADP. dADP + Thioredoxin disulfide + H2O <=> Thioredoxin + ADP (R02017, EC 1.17.4.1). Catalysed by ribonucleoside-diphosphate reductase alpha chain: QPK24_02315; ribonucleoside-diphosphate reductase beta chain: QPK24_02310.
2) dADP => dATP. ATP + dADP <=> ADP + dATP (R01137, EC 2.7.4.6). Catalysed by nucleoside-diphosphate kinase: ndk.
3) New starting compound: GDP => dGDP. dGDP + Thioredoxin disulfide + H2O <=> GDP + Thioredoxin (R02019, EC 1.17.4.1). Catalysed by ribonucleoside-diphosphate reductase alpha chain: QPK24_02315; ribonucleoside-diphosphate reductase beta chain: QPK24_02310.
4) dGDP => dGTP. ATP + dGDP <=> ADP + dGTP (R01857, EC 2.7.4.6). Catalysed by nucleoside-diphosphate kinase: ndk.
5) New starting compound: CDP => dCDP. dCDP + Thioredoxin disulfide + H2O <=> Thioredoxin + CDP (R02024, EC 1.17.4.1). Catalysed by ribonucleoside-diphosphate reductase alpha chain: QPK24_02315; ribonucleoside-diphosphate reductase beta chain: QPK24_02310.
6) dCDP <=> dCTP. ATP + dCDP <=> ADP + dCTP (R02326, EC 2.7.4.6). Catalysed by nucleoside-diphosphate kinase: ndk.
7) New starting compound: UDP => dUDP. Reaction R02018 (QPK24_02315, QPK24_02310), as in step 1 of module M00938.
8) dUDP <=> dUTP. Reaction R02331 (ndk), as in step 2 of module M00938.

## De novo pyrimidine biosynthesis, glutamine (+ PRPP) => UMP (module M00051, partly present)
1) L-Glutamine => Carbamoyl phosphate. 2 ATP + L-Glutamine + HCO3- + H2O <=> 2 ADP + Orthophosphate + L-Glutamate + Carbamoyl phosphate (R00575, EC 6.3.5.5). Catalysed by carbamoyl-phosphate synthase large subunit: carB (QPK24_17710); carbamoyl-phosphate synthase small subunit: carA (QPK24_17715).
2) Carbamoyl phosphate => N-Carbamoyl-L-aspartate. Carbamoyl phosphate + L-Aspartate <=> Orthophosphate + N-Carbamoyl-L-aspartate (R01397, EC 2.1.3.2). Catalysed by aspartate carbamoyltransferase catalytic subunit: QPK24_17725.
3) N-Carbamoyl-L-aspartate <=> (S)-Dihydroorotate. (S)-Dihydroorotate + H2O <=> N-Carbamoyl-L-aspartate (R01993, EC 3.5.2.3). Catalysed by dihydroorotase: QPK24_09695, QPK24_17720.
4) (S)-Dihydroorotate <=> Orotate. (S)-Dihydroorotate + Quinone <=> Orotate + Hydroquinone (R01868, EC 1.3.5.2). Catalysed by dihydroorotate dehydrogenase: QPK24_08265. Alternatively: (S)-Dihydroorotate + NAD+ <=> Orotate + H+ + NADH (R01869, EC 1.3.1.14). Catalysed by dihydroorotate dehydrogenase electron transfer subunit: QPK24_22405; dihydroorotate dehydrogenase (NAD+) catalytic subunit: QPK24_22410.
5) Orotate + 5-Phospho-alpha-D-ribose 1-diphosphate <=> Orotidine 5'-phosphate. Orotidine 5'-phosphate + Diphosphate <=> Orotate + 5-Phospho-alpha-D-ribose 1-diphosphate (R01870, EC 2.4.2.10). Catalysed by orotate phosphoribosyltransferase: pyrE (QPK24_11490), pyrE (QPK24_17700).
6) Orotidine 5'-phosphate => UMP. Orotidine 5'-phosphate <=> UMP + CO2 (R00965, EC 4.1.1.23). Catalysed by orotidine-5'-phosphate decarboxylase: pyrF (QPK24_17705).

## Further reactions
* Uracil => UMP. UMP + Diphosphate <=> Uracil + 5-Phospho-alpha-D-ribose 1-diphosphate (R00966, EC 2.4.2.9). Catalysed by uracil phosphoribosyltransferase: upp (QPK24_21905); pyrimidine operon attenuation protein / uracil phosphoribosyltransferase: pyrR (QPK24_17730).
* UMP => Uridine. UMP + H2O <=> Uridine + Orthophosphate (R00963, EC 3.1.3.5). Catalysed by 5'-nucleotidase / UDP-sugar diphosphatase: QPK24_05015.
* Uridine => UMP. ATP + Uridine <=> ADP + UMP (R00964, EC 2.7.1.48). Catalysed by uridine kinase: udk (QPK24_01290).
* Uridine => UMP. UTP + Uridine <=> UDP + UMP (R00967). Catalysed by uridine kinase: udk.
* Uridine => UMP. GTP + Uridine <=> GDP + UMP (R00968, EC 2.7.1.48). Catalysed by uridine kinase: udk.
* Uridine => UMP. ITP + Uridine <=> IDP + UMP (R00970). Catalysed by uridine kinase: udk.
* Uridine <=> Uracil. Uridine + Orthophosphate <=> Uracil + alpha-D-Ribose 1-phosphate (R01876, EC 2.4.2.2, 2.4.2.3). Catalysed by pyrimidine-nucleoside phosphorylase: QPK24_16560; uridine phosphorylase: QPK24_01820.
* Uridine => UMP. dGTP + Uridine <=> dGDP + UMP (R01880). Catalysed by uridine kinase: udk.
* Uridine => UMP. dTTP + Uridine <=> dTDP + UMP (R02097). Catalysed by uridine kinase: udk.
* Uridine => UMP. dCTP + Uridine <=> dCDP + UMP (R02327). Catalysed by uridine kinase: udk.
* Uridine => UMP. dUTP + Uridine <=> dUDP + UMP (R02332). Catalysed by uridine kinase: udk.
* dUMP => dUDP. ATP + dUMP <=> ADP + dUDP (R02098, EC 2.7.4.9). Catalysed by dTMP kinase: tmk.
* dUMP => Deoxyuridine. dUMP + H2O <=> Deoxyuridine + Orthophosphate (R02102, EC 3.1.3.5). Catalysed by 5'-nucleotidase / UDP-sugar diphosphatase: QPK24_05015.
* Deoxyuridine => dUMP. ATP + Deoxyuridine <=> ADP + dUMP (R02099, EC 2.7.1.21). Catalysed by thymidine kinase: QPK24_16665.
* Deoxyuridine <=> Uracil. Deoxyuridine + Orthophosphate <=> Uracil + 2-Deoxy-D-ribose 1-phosphate (R02484, EC 2.4.2.2, 2.4.2.3). Catalysed by pyrimidine-nucleoside phosphorylase: QPK24_16560; uridine phosphorylase: QPK24_01820.
* dTMP => Thymidine. dTMP + H2O <=> Thymidine + Orthophosphate (R01569, EC 3.1.3.5). Catalysed by 5'-nucleotidase / UDP-sugar diphosphatase: QPK24_05015.
* Thymidine => dTMP. ATP + Thymidine <=> ADP + dTMP (R01567, EC 2.7.1.21). Catalysed by thymidine kinase: QPK24_16665.
* Thymidine <=> Thymine + 2-Deoxy-D-ribose 1-phosphate. Thymidine + Orthophosphate <=> Thymine + 2-Deoxy-D-ribose 1-phosphate (R01570, EC 2.4.2.2). Catalysed by pyrimidine-nucleoside phosphorylase: QPK24_16560.
* dTTP => dTMP. dTTP + H2O <=> dTMP + Diphosphate (R11323, EC 3.6.1.-). Catalysed by nucleoside triphosphate pyrophosphatase: QPK24_19185.
* UTP => UMP. UTP + H2O <=> UMP + Diphosphate (R00662, EC 3.6.1.-). Catalysed by nucleoside triphosphate pyrophosphatase: QPK24_19185.
* UTP => dUTP. UTP + Formate <=> dUTP + CO2 + H2O (R11635, EC 1.1.98.6). Catalysed by ribonucleoside-triphosphate reductase (formate): QPK24_14675.
* CTP => CMP. CTP + H2O <=> CMP + Diphosphate (R00515, EC 3.6.1.-). Catalysed by nucleoside triphosphate pyrophosphatase: QPK24_19185.
* Cytosine => Uracil. Cytosine + H2O <=> Uracil + Ammonia (R00974, EC 3.5.4.1). Catalysed by cytosine/creatinine deaminase: QPK24_12655.
* Cytosine <=> Cytidine. Cytidine + Orthophosphate <=> Cytosine + alpha-D-Ribose 1-phosphate (R02296, EC 2.4.2.2). Catalysed by pyrimidine-nucleoside phosphorylase: QPK24_16560.
* Cytidine => CMP. ATP + Cytidine <=> ADP + CMP (R00513, EC 2.7.1.48). Catalysed by uridine kinase: udk.
* CMP => Cytidine. CMP + H2O <=> Cytidine + Orthophosphate (R00511, EC 3.1.3.5). Catalysed by 5'-nucleotidase / UDP-sugar diphosphatase: QPK24_05015.
* Cytidine => CMP. UTP + Cytidine <=> UDP + CMP (R00516). Catalysed by uridine kinase: udk.
* CMP <=> CDP. ATP + CMP <=> ADP + CDP (R00512, EC 2.7.4.25). Catalysed by CMP/dCMP kinase: cmk (QPK24_16365).
* dCMP => dUMP. dCMP + H2O <=> dUMP + Ammonia (R01663, EC 3.5.4.12). Catalysed by dCMP deaminase: QPK24_18315.
* dCMP => Deoxycytidine. dCMP + H2O <=> Deoxycytidine + Orthophosphate (R01664, EC 3.1.3.5). Catalysed by 5'-nucleotidase / UDP-sugar diphosphatase: QPK24_05015.
* Deoxycytidine => dCMP. ATP + Deoxycytidine <=> ADP + dCMP (R01666, EC 2.7.1.74). Catalysed by deoxyadenosine/deoxycytidine kinase: QPK24_03875.
* dCMP <=> dCDP. ATP + dCMP <=> ADP + dCDP (R01665, EC 2.7.4.25). Catalysed by CMP/dCMP kinase: cmk.
* 2'-Deoxy-5-hydroxymethylcytidine-5'-diphosphate => 2'-Deoxy-5-hydroxymethylcytidine-5'-triphosphate. 2'-Deoxy-5-hydroxymethylcytidine-5'-diphosphate + ATP <=> 2'-Deoxy-5-hydroxymethylcytidine-5'-triphosphate + ADP (R00139, EC 2.7.4.6). Catalysed by nucleoside-diphosphate kinase: ndk.
* Deoxycytidine => Deoxyuridine. Deoxycytidine + H2O <=> Deoxyuridine + Ammonia (R02485, EC 3.5.4.5). Catalysed by cytidine deaminase: QPK24_06320, QPK24_18090.
* Cytidine => CMP. GTP + Cytidine <=> GDP + CMP (R00517, EC 2.7.1.48). Catalysed by uridine kinase: udk.
* Cytidine => CMP. dATP + Cytidine <=> dADP + CMP (R01548). Catalysed by uridine kinase: udk.
* Cytidine => Uridine. Cytidine + H2O <=> Uridine + Ammonia (R01878, EC 3.5.4.5). Catalysed by cytidine deaminase: QPK24_06320, QPK24_18090.
* Cytidine => CMP. dGTP + Cytidine <=> dGDP + CMP (R02091). Catalysed by uridine kinase: udk.
* Cytidine => CMP. dCTP + Cytidine <=> dCDP + CMP (R02371). Catalysed by uridine kinase: udk.
* Cytidine => CMP. dUTP + Cytidine <=> dUDP + CMP (R02372). Catalysed by uridine kinase: udk.
* CTP => dCTP. CTP + Formate <=> dCTP + CO2 + H2O (R11636, EC 1.1.98.6). Catalysed by ribonucleoside-triphosphate reductase (formate): QPK24_14675.
* 5-Methylcytosine => Thymine. 5-Methylcytosine + H2O <=> Thymine + Ammonia (R01411, EC 3.5.4.1). Catalysed by cytosine/creatinine deaminase: QPK24_12655.
* 2',3'-Cyclic UMP => 3'-UMP. 2',3'-Cyclic UMP + H2O <=> 3'-UMP (R03538, EC 3.1.4.16). Catalysed by 2',3'-cyclic-nucleotide 2'-phosphodiesterase / 3'-nucleotidase: QPK24_01965, QPK24_11905; 2',3'-cyclic-nucleotide 2'-phosphodiesterase: QPK24_09310.
* 3'-UMP => Uridine. 3'-UMP + H2O <=> Uridine + Orthophosphate (R01877, EC 3.1.3.6). Catalysed by 2',3'-cyclic-nucleotide 2'-phosphodiesterase / 3'-nucleotidase: QPK24_01965, QPK24_11905.
* 2',3'-Cyclic CMP => 3'-CMP. 2',3'-Cyclic CMP + H2O <=> 3'-CMP (R03929, EC 3.1.4.16). Catalysed by 2',3'-cyclic-nucleotide 2'-phosphodiesterase / 3'-nucleotidase: QPK24_01965, QPK24_11905; 2',3'-cyclic-nucleotide 2'-phosphodiesterase: QPK24_09310.
* 3'-CMP => Cytidine. 3'-CMP + H2O <=> Cytidine + Orthophosphate (R02370, EC 3.1.3.6). Catalysed by 2',3'-cyclic-nucleotide 2'-phosphodiesterase / 3'-nucleotidase: QPK24_01965, QPK24_11905.

## Modules complete in this genome
* Pyrimidine ribonucleotide biosynthesis, UMP => UDP/UTP,CDP/CTP (M00052)
* Deoxyribonucleotide biosynthesis, ADP/GDP/CDP/UDP => dATP/dGTP/dCTP/dUTP (M00053)
* Pyrimidine deoxyribonucleotide biosynthesis, UDP => dTTP (M00938)
